6-hydroxymethyl-dihydropterin diphosphate biosynthesis I

Organism: Medicago truncatula
Source: MtruncatulaCyc table of 20230103 (computationally predicted pathway/genome database)

Identifier: PWY-6147
Pathway class: 6-Hydroxymethyl-Dihydropterin Diphosphate Biosynthesis
Evidence in the reference record: experimental

Summary (from the reference record of this pathway):
6-hydroxymethyl-dihydropterin diphosphate is the pterin precursor for the biosynthesis of several important cofactors, including tetrahydrofolate, methanopterin and sarcinapterin. This pterin is synthesized from GTP in a pathway that starts with GTP cyclohydrolase I, which converts GTP into 7,8-dihydroneopterin triphosphate. The triphosphate motif is removed by process that is still not completely understood, and the resulting 7,8-dihydro-D-neopterin is converted to 6-hydroxymethyl-7,8-dihydropterin by dihydroneopterin aldolase (FolB). In plants the pterin moiety is formed from GTP in the cytosol.

Reaction steps:
1. GTP + H2O => H+ + formate + 7,8-dihydroneopterin 3'-triphosphate (EC 3.5.4.16; GTP-CYCLOHYDRO-I-RXN)
   enzyme: GTP cyclohydrolase I, encoded by MtrunA17_Chr7g0235071, MtrunA17_Chr7g0238471, MtrunA17_Chr7g0238481, MtrunA17_Chr8g0339291, MtrunA17_Chr8g0341821
2. 7,8-dihydroneopterin 3'-triphosphate + H2O => H+ + 7,8-dihydroneopterin 3'-phosphate + diphosphate (EC 3.6.1.67; H2NEOPTERINP3PYROPHOSPHOHYDRO-RXN)
   enzyme: dihydroneopterin triphosphate diphosphatase, encoded by MtrunA17_Chr5g0425541
3. 7,8-dihydroneopterin 3'-phosphate + H2O => D-erythro-7,8-dihydroneopterin + phosphate (EC 3.6.1; DIHYDRONEOPTERIN-MONO-P-DEPHOS-RXN)
   no enzyme is linked to this step in the database
4. D-erythro-7,8-dihydroneopterin => glycolaldehyde + 6-(hydroxymethyl)-7,8-dihydropterin (EC 4.1.2.25; H2NEOPTERINALDOL-RXN)
   enzyme: dihydroneopterin aldolase, encoded by MtrunA17_Chr2g0322821, MtrunA17_Chr7g0267651, MtrunA17_Chr7g0267671
5. 6-(hydroxymethyl)-7,8-dihydropterin + ATP => H+ + (7,8-dihydropterin-6-yl)methyl diphosphate + AMP (EC 2.7.6.3; H2PTERIDINEPYROPHOSPHOKIN-RXN)
   enzyme: 2-amino-4-hydroxy-6-hydroxymethyldihydropteridine diphosphokinase, encoded by MtrunA17_Chr5g0419361

Genes (10): MtrunA17_Chr7g0235071, MtrunA17_Chr7g0238471, MtrunA17_Chr7g0238481, MtrunA17_Chr8g0339291, MtrunA17_Chr8g0341821, MtrunA17_Chr5g0425541, MtrunA17_Chr2g0322821, MtrunA17_Chr7g0267651, MtrunA17_Chr7g0267671, MtrunA17_Chr5g0419361
